Organism: Ostreococcus lucimarinus
Source: MapMan bin assignment (Mercator4 X4, Ensembl Plants 39)

BCAT aminotransferase (2):
OSTLU_31397, OSTLU_33086

Alpha-keto dehydrogenase complex (1):
OSTLU_26614

MapMan bin: Amino acid metabolism > degradation > branched-chain amino acid
Identifier: 4.2.7
Parent bin: Amino acid metabolism > degradation
Child terms with annotated genes: Amino acid metabolism > degradation > branched-chain amino acid > BCAT branched-chain aminotransferase (2); Amino acid metabolism > degradation > branched-chain amino acid > branched-chain alpha-keto acid dehydrogenase complex (1)
